Organism: Homo sapiens
Evidence: text mining, prediction, high-throughput screens or automatic expansion of pathway diagrams; not curated as such by hand

Text-mined or predicted regulation:
1. Transcription factors without a cited paper, each regulates transcription of [this gene product]: CEBPA, CTCF, EGR1, FOXA1, GATA2, GATA3, HNF4A, MITF, SOX2 [PAZAR, DoRothEA confidence D]

Target: TNN
Identifier: Q9UQP3
Protein name: Tenascin-N